Exopolysaccharide biosynthesis - Acinetobacter shaoyimingii
KEGG pathway asha00543
Organism: Acinetobacter shaoyimingii (Prokaryotes > Bacteria > other Gammaproteobacteria > Acinetobacter)
Derived from the reference map by orthology, which does not show that the pathway is active here.
Class: Metabolism > Glycan biosynthesis and metabolism

## Genes
pgaC (G8E00_09840): poly-beta-1,6 N-acetyl-D-glucosamine synthase [K11936; EC 2.4.1.-]
pgaC (G8E00_12165): poly-beta-1,6 N-acetyl-D-glucosamine synthase [K11936; EC 2.4.1.-]
pgaD (G8E00_09835): poly-beta-1,6-N-acetyl-D-glucosamine biosynthesis protein PgaD [K11937]
cysE (G8E00_06790): serine O-acetyltransferase [K00640; EC 2.3.1.30]
G8E00_12410: serine acetyltransferase [K00640; EC 2.3.1.30]
G8E00_14070: serine acetyltransferase [K00640; EC 2.3.1.30]
